Peptidoglycan biosynthesis in Streptomyces seoulensis

Class: Cell wall biogenesis. Proteins placed by automatic annotation (unreviewed entries).

Member: D-alanine--D-alanine ligase (EC 6.3.2.4). Genes: ddl (D0Z67_20915, A0A4P6U0M2)
  2 D-alanine + ATP = D-alanyl-D-alanine + ADP + phosphate + H(+) [RHEA:11224]
Member: UDP-N-acetylmuramate dehydrogenase (EC 1.3.1.98). Genes: murB (D0Z67_17115, A0A4P6TYB5)
  UDP-N-acetyl-alpha-D-muramate + NADP(+) = UDP-N-acetyl-3-O-(1-carboxyvinyl)-alpha-D-glucosamine + NADPH + H(+) [RHEA:12248]
Member: UDP-N-acetylmuramoyl-L-alanine--D-glutamate ligase (EC 6.3.2.9). Genes: murD (D0Z67_07260, A0A4P6TU87)
  UDP-N-acetyl-alpha-D-muramoyl-L-alanine + D-glutamate + ATP = UDP-N-acetyl-alpha-D-muramoyl-L-alanyl-D-glutamate + ADP + phosphate + H(+) [RHEA:16429]
Member: UDP-N-acetylglucosamine 1-carboxyvinyltransferase (EC 2.5.1.7). Genes: murA (D0Z67_10855, A0A4P6TVH2)
  phosphoenolpyruvate + UDP-N-acetyl-alpha-D-glucosamine = UDP-N-acetyl-3-O-(1-carboxyvinyl)-alpha-D-glucosamine + phosphate [RHEA:18681]
Member: UDP-N-acetylmuramate--L-alanine ligase (EC 6.3.2.8). Genes: murC (D0Z67_23085, A0A4P6U119)
  UDP-N-acetyl-alpha-D-muramate + L-alanine + ATP = UDP-N-acetyl-alpha-D-muramoyl-L-alanine + ADP + phosphate + H(+) [RHEA:23372]
Member: UDP-N-acetylmuramoyl-L-alanyl-D-glutamate--2,6-diaminopimelate ligase (EC 6.3.2.13). Genes: murE (D0Z67_07275, A0A4P6TTL2)
  UDP-N-acetyl-alpha-D-muramoyl-L-alanyl-D-glutamate + meso-2,6-diaminopimelate + ATP = UDP-N-acetyl-alpha-D-muramoyl-L-alanyl-gamma-D-glutamyl-meso-2,6-diaminopimelate + ADP + phosphate + H(+) [RHEA:23676]
Member: UDP-N-acetylmuramoyl-tripeptide--D-alanyl-D-alanine ligase (EC 6.3.2.10). Genes: murF (D0Z67_07270, A0A4V0ZZ77)
  D-alanyl-D-alanine + UDP-N-acetyl-alpha-D-muramoyl-L-alanyl-gamma-D-glutamyl-meso-2,6-diaminopimelate + ATP = UDP-N-acetyl-alpha-D-muramoyl-L-alanyl-gamma-D-glutamyl-meso-2,6-diaminopimeloyl-D-alanyl-D-alanine + ADP + phosphate + H(+) [RHEA:28374]
Member: phospho-N-acetylmuramoyl-pentapeptide-transferase (EC 2.7.8.13). Genes: mraY (D0Z67_07265, A0A4P6TRV6)
  UDP-N-acetyl-alpha-D-muramoyl-L-alanyl-gamma-D-glutamyl-meso-2,6-diaminopimeloyl-D-alanyl-D-alanine + di-trans,octa-cis-undecaprenyl phosphate = di-trans,octa-cis-undecaprenyl diphospho-N-acetyl-alpha-D-muramoyl-L-alanyl-D-glutamyl-meso-2,6-diaminopimeloyl-D-alanyl-D-alanine + UMP [RHEA:28386]
Member: undecaprenyldiphospho-muramoylpentapeptide beta-N-acetylglucosaminyltransferase (EC 2.4.1.227). Genes: murG (D0Z67_07250, A0A4P6TTU4)
  di-trans,octa-cis-undecaprenyl diphospho-N-acetyl-alpha-D-muramoyl-L-alanyl-D-glutamyl-meso-2,6-diaminopimeloyl-D-alanyl-D-alanine + UDP-N-acetyl-alpha-D-glucosamine = di-trans,octa-cis-undecaprenyl diphospho-[N-acetyl-alpha-D-glucosaminyl-(1->4)]-N-acetyl-alpha-D-muramoyl-L-alanyl-D-glutamyl-meso-2,6-diaminopimeloyl-D-alanyl-D-alanine + UDP + H(+) [RHEA:31227]
Member: lipid II isoglutaminyl synthase (glutamine-hydrolyzing) (EC 6.3.5.13); glutaminase (EC 3.5.1.2). Genes: gatD (D0Z67_03175, A0A4P6TV84)
  beta-D-GlcNAc-(1->4)-Mur2Ac(oyl-L-Ala-gamma-D-Glu-L-Lys-D-Ala-D-Ala)-di-trans,octa-cis-undecaprenyl diphosphate + L-glutamine + ATP + H2O = beta-D-GlcNAc-(1->4)-Mur2Ac(oyl-L-Ala-D-isoglutaminyl-L-Lys-D-Ala-D-Ala)-di-trans,octa-cis-undecaprenyl diphosphate + L-glutamate + ADP + phosphate + H(+) [RHEA:57928]
  L-glutamine + H2O = L-glutamate + NH4(+) [RHEA:15889]
Member: lipid II isoglutaminyl synthase (glutamine-hydrolyzing) (EC 6.3.5.13). Genes: murT (D0Z67_03170, A0A4P6TRP7)
  beta-D-GlcNAc-(1->4)-Mur2Ac(oyl-L-Ala-gamma-D-Glu-L-Lys-D-Ala-D-Ala)-di-trans,octa-cis-undecaprenyl diphosphate + L-glutamine + ATP + H2O = beta-D-GlcNAc-(1->4)-Mur2Ac(oyl-L-Ala-D-isoglutaminyl-L-Lys-D-Ala-D-Ala)-di-trans,octa-cis-undecaprenyl diphosphate + L-glutamate + ADP + phosphate + H(+) [RHEA:57928]
  beta-D-GlcNAc-(1->4)-Mur2Ac(oyl-L-Ala-gamma-D-Glu-L-Lys-D-Ala-D-Ala)-di-trans,octa-cis-undecaprenyl diphosphate + ATP = beta-D-GlcNAc-(1->4)-Mur2Ac(oyl-L-Ala-gamma-D-O-P-Glu-L-Lys-D-Ala-D-Ala)-di-trans,octa-cis-undecaprenyl diphosphate + ADP [RHEA:59488]
  beta-D-GlcNAc-(1->4)-Mur2Ac(oyl-L-Ala-gamma-D-O-P-Glu-L-Lys-D-Ala-D-Ala)-di-trans,octa-cis-undecaprenyl diphosphate + NH4(+) = beta-D-GlcNAc-(1->4)-Mur2Ac(oyl-L-Ala-D-isoglutaminyl-L-Lys-D-Ala-D-Ala)-di-trans,octa-cis-undecaprenyl diphosphate + phosphate + H(+) [RHEA:57932]
Other members. Genes: D0Z67_20425 (A0A4P6TXQ0), D0Z67_18060 (A0A4P6TZB5), D0Z67_26040 (A0A4P6U0J4), D0Z67_18375 (A0A4P6U2H8), D0Z67_27855 (A0A4P6U585), D0Z67_07595 (A0A4V0ZZ83), D0Z67_20430 (A0A4V0ZZV7)
